Organism: Thermogemmatispora aurantia. Proteins placed by automatic annotation (unreviewed entries).

Other members. Genes: KTAU_44410 (A0A5J4KHA4)

Pathway: galactose metabolism (carbohydrate metabolism) in Thermogemmatispora aurantia.
